One subsystem of EMBL GEMs Marinobacter persicus IBRC M 10445, a genome-scale metabolic model of Marinobacter persicus IBRC M 10445: 129 reactions and 51 genes.
The model file names no subsystems; reactions are grouped by the subsystem or pathway that their identifiers have in BiGG, VMH, KEGG or MetaCyc, so a group may be only a fragment of its pathway.

1. 3-oxoacyl-[acyl-carrier-protein] reductase (n-C4:0), EC 1.1.1.100
   Acetoacetyl-ACP + H+ + Nicotinamide adenine dinucleotide phosphate - reduced <-> (3R)-3-Hydroxyacyl-[acyl-carrier protein] + Nicotinamide adenine dinucleotide phosphate  (cytosol)
   Genes: WP_091701905.1 or WP_091702450.1 or WP_091702689.1 or WP_091705311.1 or WP_091706669.1

2. 3-hydroxyacyl-[acyl-carrier-protein] dehydratase (n-C4:0), EC 4.2.1.58
   (3R)-3-Hydroxyacyl-[acyl-carrier protein] -> But-2-enoyl-[acyl-carrier protein] + H2O  (cytosol)
   Genes: WP_091700282.1 or WP_091705287.1

3. Enoyl-[acyl-carrier-protein] reductase (NADH) (n-C4:0), EC 2.3.1.-
   But-2-enoyl-[acyl-carrier protein] + H+ + Nicotinamide adenine dinucleotide - reduced -> Butyryl-ACP (n-C4:0ACP) + Nicotinamide adenine dinucleotide  (cytosol)
   Genes: WP_091703713.1

4. 3-oxoacyl-[acyl-carrier-protein] synthase (n-C6:0), EC 2.3.1.86
   Butyryl-ACP (n-C4:0ACP) + H+ + Malonyl-[acyl-carrier protein] -> 3-Oxohexanoyl-[acyl-carrier protein] + Acyl carrier protein + CO2  (cytosol)
   Genes: WP_091702456.1 or WP_091703810.1 or WP_091705289.1 or WP_091705768.1 or WP_091705778.1

5. 3-oxoacyl-[acyl-carrier-protein] reductase (n-C6:0), EC 2.3.1.86
   3-Oxohexanoyl-[acyl-carrier protein] + H+ + Nicotinamide adenine dinucleotide phosphate - reduced <-> (R)-3-Hydroxyhexanoyl-[acyl-carrier protein] + Nicotinamide adenine dinucleotide phosphate  (cytosol)
   Genes: WP_091701905.1 or WP_091702450.1 or WP_091702689.1 or WP_091705311.1 or WP_091706669.1

6. 3-hydroxyacyl-[acyl-carrier-protein] dehydratase (n-C6:0), EC 4.2.1.59
   (R)-3-Hydroxyhexanoyl-[acyl-carrier protein] -> H2O + Trans-Hex-2-enoyl-[acyl-carrier protein]  (cytosol)
   Genes: WP_091700282.1 or WP_091705287.1

7. Enoyl-[acyl-carrier-protein] reductase (NADH) (n-C6:0), EC 2.3.1.-
   H+ + Nicotinamide adenine dinucleotide - reduced + Trans-Hex-2-enoyl-[acyl-carrier protein] -> Hexanoyl-ACP (n-C6:0ACP) + Nicotinamide adenine dinucleotide  (cytosol)
   Genes: WP_091703713.1

8. 3-oxoacyl-[acyl-carrier-protein] synthase (n-C8:0), EC 2.3.1.86
   H+ + Hexanoyl-ACP (n-C6:0ACP) + Malonyl-[acyl-carrier protein] -> 3-Oxooctanoyl-[acyl-carrier protein] + Acyl carrier protein + CO2  (cytosol)
   Genes: WP_091702456.1 or WP_091703810.1 or WP_091705289.1 or WP_091705768.1 or WP_091705778.1

9. 3-oxoacyl-[acyl-carrier-protein] reductase (n-C8:0), EC 2.3.1.86
   3-Oxooctanoyl-[acyl-carrier protein] + H+ + Nicotinamide adenine dinucleotide phosphate - reduced <-> (R)-3-Hydroxyoctanoyl-[acyl-carrier protein] + Nicotinamide adenine dinucleotide phosphate  (cytosol)
   Genes: WP_091701905.1 or WP_091702450.1 or WP_091702689.1 or WP_091705311.1 or WP_091706669.1

10. 3-hydroxyacyl-[acyl-carrier-protein] dehydratase (n-C8:0), EC 4.2.1.59
   (R)-3-Hydroxyoctanoyl-[acyl-carrier protein] -> H2O + Trans-Oct-2-enoyl-[acyl-carrier protein]  (cytosol)
   Genes: WP_091700282.1 or WP_091705287.1

11. Enoyl-[acyl-carrier-protein] reductase (NADH) (n-C8:0), EC 2.3.1.-
   H+ + Nicotinamide adenine dinucleotide - reduced + Trans-Oct-2-enoyl-[acyl-carrier protein] -> Nicotinamide adenine dinucleotide + Octanoyl-ACP (n-C8:0ACP)  (cytosol)
   Genes: WP_091703713.1

12. 3-oxoacyl-[acyl-carrier-protein] synthase (n-C10:0), EC 2.3.1.86
   H+ + Malonyl-[acyl-carrier protein] + Octanoyl-ACP (n-C8:0ACP) -> 3-Oxodecanoyl-[acyl-carrier protein] + Acyl carrier protein + CO2  (cytosol)
   Genes: WP_091702456.1 or WP_091703810.1 or WP_091705289.1 or WP_091705768.1 or WP_091705778.1

13. 3-oxoacyl-[acyl-carrier-protein] reductase (n-C10:0), EC 2.3.1.86
   3-Oxodecanoyl-[acyl-carrier protein] + H+ + Nicotinamide adenine dinucleotide phosphate - reduced <-> (R)-3-Hydroxydecanoyl-[acyl-carrier protein] + Nicotinamide adenine dinucleotide phosphate  (cytosol)
   Genes: WP_091701905.1 or WP_091702450.1 or WP_091702689.1 or WP_091705311.1 or WP_091706669.1

14. 3-hydroxyacyl-[acyl-carrier-protein] dehydratase (n-C10:0), EC 4.2.1.59
   (R)-3-Hydroxydecanoyl-[acyl-carrier protein] -> H2O + Trans-Dec-2-enoyl-[acyl-carrier protein]  (cytosol)
   Genes: WP_091700282.1 or WP_091705287.1

15. Enoyl-[acyl-carrier-protein] reductase (NADH) (n-C10:0), EC 2.3.1.-
   H+ + Nicotinamide adenine dinucleotide - reduced + Trans-Dec-2-enoyl-[acyl-carrier protein] -> Decanoyl-ACP (n-C10:0ACP) + Nicotinamide adenine dinucleotide  (cytosol)
   Genes: WP_091703713.1

16. 3-oxoacyl-[acyl-carrier-protein] synthase (n-C12:0), EC 2.3.1.86
   Decanoyl-ACP (n-C10:0ACP) + H+ + Malonyl-[acyl-carrier protein] -> 3-Oxododecanoyl-[acyl-carrier protein] + Acyl carrier protein + CO2  (cytosol)
   Genes: WP_091702456.1 or WP_091703810.1 or WP_091705289.1 or WP_091705768.1 or WP_091705778.1

17. 3-oxoacyl-[acyl-carrier-protein] reductase (n-C12:0), EC 2.3.1.86
   3-Oxododecanoyl-[acyl-carrier protein] + H+ + Nicotinamide adenine dinucleotide phosphate - reduced <-> (R)-3-Hydroxydodecanoyl-[acyl-carrier protein] + Nicotinamide adenine dinucleotide phosphate  (cytosol)
   Genes: WP_091701905.1 or WP_091702450.1 or WP_091702689.1 or WP_091705311.1 or WP_091706669.1

18. 3-hydroxyacyl-[acyl-carrier-protein] dehydratase (n-C12:0), EC 4.2.1.59
   (R)-3-Hydroxydodecanoyl-[acyl-carrier protein] -> H2O + Trans-Dodec-2-enoyl-[acyl-carrier protein]  (cytosol)
   Genes: WP_091700282.1 or WP_091705287.1

19. Enoyl-[acyl-carrier-protein] reductase (NADH) (n-C12:0), EC 2.3.1.-
   H+ + Nicotinamide adenine dinucleotide - reduced + Trans-Dodec-2-enoyl-[acyl-carrier protein] -> Dodecanoyl-ACP (n-C12:0ACP) + Nicotinamide adenine dinucleotide  (cytosol)
   Genes: WP_091703713.1

20. 3-oxoacyl-[acyl-carrier-protein] synthase (n-C14:0), EC 2.3.1.86
   Dodecanoyl-ACP (n-C12:0ACP) + H+ + Malonyl-[acyl-carrier protein] -> 3-Oxotetradecanoyl-[acyl-carrier protein] + Acyl carrier protein + CO2  (cytosol)
   Genes: WP_091702456.1 or WP_091703810.1 or WP_091705289.1 or WP_091705768.1 or WP_091705778.1

21. 3-oxoacyl-[acyl-carrier-protein] reductase (n-C14:0), EC 2.3.1.86
   3-Oxotetradecanoyl-[acyl-carrier protein] + H+ + Nicotinamide adenine dinucleotide phosphate - reduced <-> (R)-3-Hydroxytetradecanoyl-[acyl-carrier protein] + Nicotinamide adenine dinucleotide phosphate  (cytosol)
   Genes: WP_091701905.1 or WP_091702450.1 or WP_091702689.1 or WP_091705311.1 or WP_091706669.1

22. 3-hydroxyacyl-[acyl-carrier-protein] dehydratase (n-C14:0), EC 4.2.1.59
   (R)-3-Hydroxytetradecanoyl-[acyl-carrier protein] -> H2O + Trans-Tetradec-2-enoyl-[acyl-carrier protein]  (cytosol)
   Genes: WP_091700282.1 or WP_091705287.1

23. Enoyl-[acyl-carrier-protein] reductase (NADH) (n-C14:0), EC 2.3.1.-
   H+ + Nicotinamide adenine dinucleotide - reduced + Trans-Tetradec-2-enoyl-[acyl-carrier protein] -> Myristoyl-ACP (n-C14:0ACP) + Nicotinamide adenine dinucleotide  (cytosol)
   Genes: WP_091703713.1

24. 3-oxoacyl-[acyl-carrier-protein] synthase (n-C16:0), EC 2.3.1.86
   H+ + Malonyl-[acyl-carrier protein] + Myristoyl-ACP (n-C14:0ACP) -> 3-Oxohexadecanoyl-[acyl-carrier protein] + Acyl carrier protein + CO2  (cytosol)
   Genes: WP_091702456.1 or WP_091703810.1 or WP_091705289.1 or WP_091705768.1 or WP_091705778.1

25. 3-oxoacyl-[acyl-carrier-protein] reductase (n-C16:0), EC 2.3.1.86
   3-Oxohexadecanoyl-[acyl-carrier protein] + H+ + Nicotinamide adenine dinucleotide phosphate - reduced <-> R-3-hydroxypalmitoyl-[acyl-carrier protein] + Nicotinamide adenine dinucleotide phosphate  (cytosol)
   Genes: WP_091701905.1 or WP_091702450.1 or WP_091702689.1 or WP_091705311.1 or WP_091706669.1

26. 3-hydroxyacyl-[acyl-carrier-protein] dehydratase (n-C16:0), EC 4.2.1.59
   R-3-hydroxypalmitoyl-[acyl-carrier protein] -> H2O + Trans-Hexadec-2-enoyl-[acyl-carrier protein]  (cytosol)
   Genes: WP_091700282.1 or WP_091705287.1

27. Enoyl-[acyl-carrier-protein] reductase (NADH) (n-C16:0), EC 1.3.1.9
   H+ + Nicotinamide adenine dinucleotide - reduced + Trans-Hexadec-2-enoyl-[acyl-carrier protein] -> Nicotinamide adenine dinucleotide + Palmitoyl-ACP (n-C16:0ACP)  (cytosol)
   Genes: WP_091703713.1

28. 3-oxoacyl-[acyl-carrier-protein] synthase (n-C18:0), EC 2.3.1.41
   H+ + Malonyl-[acyl-carrier protein] + Palmitoyl-ACP (n-C16:0ACP) -> 3-Oxooctadecanoyl-[acyl-carrier protein] + Acyl carrier protein + CO2  (cytosol)
   Genes: WP_091702456.1 or WP_091703810.1 or WP_091705289.1 or WP_091705768.1 or WP_091705778.1

29. 3-oxoacyl-[acyl-carrier-protein] reductase (n-C18:0), EC 1.1.1.100
   3-Oxooctadecanoyl-[acyl-carrier protein] + H+ + Nicotinamide adenine dinucleotide phosphate - reduced <-> (R)-3-Hydroxyoctadecanoyl-[acyl-carrier protein] + Nicotinamide adenine dinucleotide phosphate  (cytosol)
   Genes: WP_091701905.1 or WP_091702450.1 or WP_091702689.1 or WP_091705311.1 or WP_091706669.1

30. 3-hydroxyacyl-[acyl-carrier-protein] dehydratase (n-C18:0), EC 4.2.1.61
   (R)-3-Hydroxyoctadecanoyl-[acyl-carrier protein] -> H2O + Trans-octadec-2-enoyl-[acyl-carrier protein]  (cytosol)
   Genes: WP_091700282.1 or WP_091705287.1

31. Enoyl-[acyl-carrier-protein] reductase (NADH) (n-C18:0), EC 1.3.1.9
   H+ + Nicotinamide adenine dinucleotide - reduced + Trans-octadec-2-enoyl-[acyl-carrier protein] -> Nicotinamide adenine dinucleotide + Octadecanoyl-ACP (n-C18:0ACP)  (cytosol)
   Genes: WP_091703713.1

32. Enoyl-[acyl-carrier-protein] reductase (NADPH) (n-C18:0), EC 1.3.1.10
   H+ + Nicotinamide adenine dinucleotide phosphate - reduced + Trans-octadec-2-enoyl-[acyl-carrier protein] -> Nicotinamide adenine dinucleotide phosphate + Octadecanoyl-ACP (n-C18:0ACP)  (cytosol)
   Genes: WP_091703713.1

33. Acyl-[acyl-carrier-protein] synthetase  (n-C14:1), EC 6.2.1.20
   Acyl carrier protein + ATP + Tetradecenoate (n-C14:1) -> AMP + Diphosphate + Cis-tetradec-7-enoyl-[acyl-carrier protein] (n-C14:1)  (cytosol)

34. 3-oxoacyl-[acyl-carrier-protein] synthase (n-C16:1), EC 2.3.1.41
   H+ + Malonyl-[acyl-carrier protein] + Cis-tetradec-7-enoyl-[acyl-carrier protein] (n-C14:1) -> 3-oxo-cis-palm-9-eoyl-[acyl-carrier protein] + Acyl carrier protein + CO2  (cytosol)
   Genes: WP_091703810.1 or WP_091705289.1 or WP_091705768.1 or WP_091705778.1

35. 3-oxoacyl-[acyl-carrier-protein] reductase (n-C16:1), EC 1.1.1.100
   3-oxo-cis-palm-9-eoyl-[acyl-carrier protein] + H+ + Nicotinamide adenine dinucleotide phosphate - reduced -> (R)-3-hydroxy-cis-palm-9-eoyl-[acyl-carrier protein] + Nicotinamide adenine dinucleotide phosphate  (cytosol)
   Genes: WP_091701905.1 or WP_091702450.1 or WP_091702689.1 or WP_091705311.1 or WP_091706669.1

36. 3-hydroxyacyl-[acyl-carrier-protein] dehydratase (n-C16:1), EC 4.2.1.61
   (R)-3-hydroxy-cis-palm-9-eoyl-[acyl-carrier protein] -> H2O + Trans-3-cis-9-palmitoleoyl-[acyl-carrier protein]  (cytosol)
   Genes: WP_091700282.1 or WP_091705287.1

37. Enoyl-[acyl-carrier-protein] reductase (NADH) (n-C16:1), EC 1.3.1.9
   H+ + Nicotinamide adenine dinucleotide - reduced + Trans-3-cis-9-palmitoleoyl-[acyl-carrier protein] -> Cis-hexadec-9-enoyl-[acyl-carrier protein] (n-C16:1) + Nicotinamide adenine dinucleotide  (cytosol)
   Genes: WP_091703713.1

38. 3-oxoacyl-[acyl-carrier-protein] synthase (n-C18:1), EC 2.3.1.179
   H+ + Cis-hexadec-9-enoyl-[acyl-carrier protein] (n-C16:1) + Malonyl-[acyl-carrier protein] -> 3-oxo-cis-vacc-11-enoyl-[acyl-carrier protein] + Acyl carrier protein + CO2  (cytosol)
   Genes: WP_091702456.1 or WP_091703810.1 or WP_091705289.1 or WP_091705768.1 or WP_091705778.1

39. 3-oxoacyl-[acyl-carrier-protein] reductase (n-C18:1), EC 1.1.1.100
   3-oxo-cis-vacc-11-enoyl-[acyl-carrier protein] + H+ + Nicotinamide adenine dinucleotide phosphate - reduced -> (R)-3-hydroxy-cis-vacc-11-enoyl-[acyl-carrier protein] + Nicotinamide adenine dinucleotide phosphate  (cytosol)
   Genes: WP_091701905.1 or WP_091702450.1 or WP_091702689.1 or WP_091705311.1 or WP_091706669.1

40. 3-hydroxyacyl-[acyl-carrier-protein] dehydratase (n-C18:1), EC 4.2.1.61
   (R)-3-hydroxy-cis-vacc-11-enoyl-[acyl-carrier protein] -> H2O + Trans-3-cis-11-vacceoyl-[acyl-carrier protein]  (cytosol)
   Genes: WP_091700282.1 or WP_091705287.1

41. Enoyl-[acyl-carrier-protein] reductase (NADH) (n-C18:1), EC 1.3.1.9
   H+ + Nicotinamide adenine dinucleotide - reduced + Trans-3-cis-11-vacceoyl-[acyl-carrier protein] -> Nicotinamide adenine dinucleotide + Cis-octadec-11-enoyl-[acyl-carrier protein] (n-C18:1)  (cytosol)
   Genes: WP_091703713.1

42. Enoyl-[acyl-carrier-protein] reductase (NADPH) (n-C18:1), EC 1.3.1.10
   H+ + Nicotinamide adenine dinucleotide phosphate - reduced + Trans-3-cis-11-vacceoyl-[acyl-carrier protein] -> Nicotinamide adenine dinucleotide phosphate + Cis-octadec-11-enoyl-[acyl-carrier protein] (n-C18:1)  (cytosol)
   Genes: WP_091703713.1

43. Acyl-[acyl-carrier-protein] synthetase  (n-C18:1)
   Acyl carrier protein + ATP + Octadecenoate (n-C18:1) -> AMP + Cis-octadec-11-enoyl-[acyl-carrier protein] (n-C18:1) + Diphosphate  (cytosol)

44. Acyl-[acyl-carrier-protein] synthetase  (n-C18:0), EC 6.2.1.20
   Acyl carrier protein + ATP + Octadecanoate (n-C18:0) -> AMP + Octadecanoyl-ACP (n-C18:0ACP) + Diphosphate  (cytosol)

45. Acyl-[acyl-carrier-protein] synthetase  (n-C10:0), EC 6.2.1.20
   Acyl carrier protein + ATP + Decanoate (n-C10:0) -> AMP + Decanoyl-ACP (n-C10:0ACP) + Diphosphate  (cytosol)

46. Fatty-acyl-ACP hydrolase, EC 3.1.2.21
   Decanoyl-ACP (n-C10:0ACP) + H2O -> Acyl carrier protein + Decanoate (n-C10:0) + H+  (cytosol)
   Genes: WP_091705058.1

47. Acyl-[acyl-carrier-protein] synthetase  (n-C8:0), EC 6.2.1.
   Acyl carrier protein + ATP + Octanoate (n-C8:0) -> AMP + Octanoyl-ACP (n-C8:0ACP) + Diphosphate  (cytosol)

48. Fatty-acyl-ACP hydrolase, EC 3.1.2.21
   H2O + Octanoyl-ACP (n-C8:0ACP) -> Acyl carrier protein + H+ + Octanoate (n-C8:0)  (cytosol)
   Genes: WP_091705058.1

49. Fatty-acyl-ACP hydrolase, EC 3.1.2.14
   H2O + Cis-hexadec-9-enoyl-[acyl-carrier protein] (n-C16:1) -> Acyl carrier protein + H+ + Hexadecenoate (n-C16:1)  (cytosol)
   Genes: WP_091705058.1

50. Enoyl-[acyl-carrier-protein] reductase (NADPH) (n-C16:1), EC 1.3.1.10
   H+ + Nicotinamide adenine dinucleotide phosphate - reduced + Trans-3-cis-9-palmitoleoyl-[acyl-carrier protein] -> Cis-hexadec-9-enoyl-[acyl-carrier protein] (n-C16:1) + Nicotinamide adenine dinucleotide phosphate  (cytosol)
   Genes: WP_091703713.1

51. Fatty-acyl-ACP hydrolase, EC 3.1.2.14
   H2O + Cis-tetradec-7-enoyl-[acyl-carrier protein] (n-C14:1) -> Acyl carrier protein + H+ + Tetradecenoate (n-C14:1)  (cytosol)
   Genes: WP_091705058.1

52. Fatty-acyl-ACP hydrolase, EC 3.1.2.14
   H2O + Palmitoyl-ACP (n-C16:0ACP) -> Acyl carrier protein + H+ + Hexadecanoate (n-C16:0)  (cytosol)
   Genes: WP_091705058.1

53. Enoyl-[acyl-carrier-protein] reductase (NADPH) (n-C16:0), EC 1.3.1.10
   H+ + Nicotinamide adenine dinucleotide phosphate - reduced + Trans-Hexadec-2-enoyl-[acyl-carrier protein] -> Nicotinamide adenine dinucleotide phosphate + Palmitoyl-ACP (n-C16:0ACP)  (cytosol)
   Genes: WP_091703713.1

54. Fatty-acyl-ACP hydrolase, EC 3.1.2.14
   H2O + Myristoyl-ACP (n-C14:0ACP) -> Acyl carrier protein + H+ + Tetradecanoate (n-C14:0)  (cytosol)
   Genes: WP_091705058.1

55. Enoyl-[acyl-carrier-protein] reductase (NADPH) (n-C14:0), EC 2.3.1.86
   H+ + Nicotinamide adenine dinucleotide phosphate - reduced + Trans-Tetradec-2-enoyl-[acyl-carrier protein] -> Myristoyl-ACP (n-C14:0ACP) + Nicotinamide adenine dinucleotide phosphate  (cytosol)
   Genes: WP_091703713.1

56. Fatty-acyl-ACP hydrolase, EC 3.1.2.21
   Dodecanoyl-ACP (n-C12:0ACP) + H2O -> Acyl carrier protein + Dodecanoate (n-C12:0) + H+  (cytosol)
   Genes: WP_091705058.1

57. Enoyl-[acyl-carrier-protein] reductase (NADPH) (n-C12:0), EC 2.3.1.86
   H+ + Nicotinamide adenine dinucleotide phosphate - reduced + Trans-Dodec-2-enoyl-[acyl-carrier protein] -> Dodecanoyl-ACP (n-C12:0ACP) + Nicotinamide adenine dinucleotide phosphate  (cytosol)
   Genes: WP_091703713.1

58. Enoyl-[acyl-carrier-protein] reductase (NADPH) (n-C10:0), EC 2.3.1.86
   H+ + Nicotinamide adenine dinucleotide phosphate - reduced + Trans-Dec-2-enoyl-[acyl-carrier protein] -> Decanoyl-ACP (n-C10:0ACP) + Nicotinamide adenine dinucleotide phosphate  (cytosol)
   Genes: WP_091703713.1

59. Trans-2-decenoyl-ACP isomerase
   Trans-Dec-2-enoyl-[acyl-carrier protein] <-> Cis-dec-3-enoyl-[acyl-carrier protein] (n-C10:1)  (cytosol)
   Genes: WP_091705287.1

60. 3-oxoacyl-[acyl-carrier-protein] synthase (n-C12:1), EC 2.3.1.41
   Cis-dec-3-enoyl-[acyl-carrier protein] (n-C10:1) + H+ + Malonyl-[acyl-carrier protein] -> 3-oxo-cis-dodec-5-enoyl-[acyl-carrier protein] + Acyl carrier protein + CO2  (cytosol)
   Genes: WP_091703810.1 or WP_091705289.1 or WP_091705768.1 or WP_091705778.1

61. 3-oxoacyl-[acyl-carrier-protein] reductase (n-C12:1), EC 1.1.1.100
   3-oxo-cis-dodec-5-enoyl-[acyl-carrier protein] + H+ + Nicotinamide adenine dinucleotide phosphate - reduced -> (R)-3-hydroxy-cis-dodec-5-enoyl-[acyl-carrier protein] + Nicotinamide adenine dinucleotide phosphate  (cytosol)
   Genes: WP_091701905.1 or WP_091702450.1 or WP_091702689.1 or WP_091705311.1 or WP_091706669.1

62. 3-hydroxyacyl-[acyl-carrier-protein] dehydratase (n-C12:1), EC 4.2.1.61
   (R)-3-hydroxy-cis-dodec-5-enoyl-[acyl-carrier protein] -> H2O + Trans-3-cis-5-dodecenoyl-[acyl-carrier protein]  (cytosol)
   Genes: WP_091700282.1 or WP_091705287.1

63. Enoyl-[acyl-carrier-protein] reductase (NADH) (n-C12:1), EC 1.3.1.9
   H+ + Nicotinamide adenine dinucleotide - reduced + Trans-3-cis-5-dodecenoyl-[acyl-carrier protein] -> Cis-dodec-5-enoyl-[acyl-carrier protein] (n-C12:1) + Nicotinamide adenine dinucleotide  (cytosol)
   Genes: WP_091703713.1

64. 3-oxoacyl-[acyl-carrier-protein] synthase (n-C14:1), EC 2.3.1.41
   Cis-dodec-5-enoyl-[acyl-carrier protein] (n-C12:1) + H+ + Malonyl-[acyl-carrier protein] -> 3-oxo-cis-myristol-7-eoyl-[acyl-carrier protein] + Acyl carrier protein + CO2  (cytosol)
   Genes: WP_091703810.1 or WP_091705289.1 or WP_091705768.1 or WP_091705778.1

65. 3-oxoacyl-[acyl-carrier-protein] reductase (n-C14:1), EC 1.1.1.100
   3-oxo-cis-myristol-7-eoyl-[acyl-carrier protein] + H+ + Nicotinamide adenine dinucleotide phosphate - reduced -> (R)-3-hydroxy-cis-myristol-7-eoyl-[acyl-carrier protein] + Nicotinamide adenine dinucleotide phosphate  (cytosol)
   Genes: WP_091701905.1 or WP_091702450.1 or WP_091702689.1 or WP_091705311.1 or WP_091706669.1

66. 3-hydroxyacyl-[acyl-carrier-protein] dehydratase (n-C14:1), EC 4.2.1.61
   (R)-3-hydroxy-cis-myristol-7-eoyl-[acyl-carrier protein] -> H2O + Trans-3-cis-7-myristoleoyl-[acyl-carrier protein]  (cytosol)
   Genes: WP_091700282.1 or WP_091705287.1

67. Enoyl-[acyl-carrier-protein] reductase (NADH) (n-C14:1), EC 1.3.1.9
   H+ + Nicotinamide adenine dinucleotide - reduced + Trans-3-cis-7-myristoleoyl-[acyl-carrier protein] -> Nicotinamide adenine dinucleotide + Cis-tetradec-7-enoyl-[acyl-carrier protein] (n-C14:1)  (cytosol)
   Genes: WP_091703713.1

68. Enoyl-[acyl-carrier-protein] reductase (NADPH) (n-C14:1), EC 1.3.1.10
   H+ + Nicotinamide adenine dinucleotide phosphate - reduced + Trans-3-cis-7-myristoleoyl-[acyl-carrier protein] -> Nicotinamide adenine dinucleotide phosphate + Cis-tetradec-7-enoyl-[acyl-carrier protein] (n-C14:1)  (cytosol)
   Genes: WP_091703713.1

69. Enoyl-[acyl-carrier-protein] reductase (NADPH) (n-C12:1), EC 1.3.1.10
   H+ + Nicotinamide adenine dinucleotide phosphate - reduced + Trans-3-cis-5-dodecenoyl-[acyl-carrier protein] -> Cis-dodec-5-enoyl-[acyl-carrier protein] (n-C12:1) + Nicotinamide adenine dinucleotide phosphate  (cytosol)
   Genes: WP_091703713.1

70. Enoyl-[acyl-carrier-protein] reductase (NADPH) (n-C8:0), EC 2.3.1.86
   H+ + Nicotinamide adenine dinucleotide phosphate - reduced + Trans-Oct-2-enoyl-[acyl-carrier protein] -> Nicotinamide adenine dinucleotide phosphate + Octanoyl-ACP (n-C8:0ACP)  (cytosol)
   Genes: WP_091703713.1

71. Enoyl-[acyl-carrier-protein] reductase (NADPH) (n-C6:0), EC 2.3.1.86
   H+ + Nicotinamide adenine dinucleotide phosphate - reduced + Trans-Hex-2-enoyl-[acyl-carrier protein] -> Hexanoyl-ACP (n-C6:0ACP) + Nicotinamide adenine dinucleotide phosphate  (cytosol)
   Genes: WP_091703713.1

72. Enoyl-[acyl-carrier-protein] reductase (NADPH) (n-C4:0), EC 2.3.1.86
   But-2-enoyl-[acyl-carrier protein] + H+ + Nicotinamide adenine dinucleotide phosphate - reduced -> Butyryl-ACP (n-C4:0ACP) + Nicotinamide adenine dinucleotide phosphate  (cytosol)
   Genes: WP_091703713.1

73. D-alanine-D-alanine ligase (reversible), EC 6.3.2.4
   2 D-Alanine + ATP <-> ADP + D-Alanyl-D-alanine + H+ + Phosphate  (cytosol)
   Genes: WP_091704324.1

74. UDP-N-acetylmuramoyl-L-alanyl-D-glutamyl-meso-2,6-diaminopimeloyl-D-alanyl-D-alanine synthetase, EC 6.3.2.10
   D-Alanyl-D-alanine + ATP + UDP-N-acetylmuramoyl-L-alanyl-D-gamma-glutamyl-meso-2,6-diaminopimelate -> ADP + H+ + Phosphate + UDP-N-acetylmuramoyl-L-alanyl-D-glutamyl-meso-2,6-diaminopimeloyl-D-alanyl-D-alanine  (cytosol)
   Genes: WP_091704337.1

75. Phospho-N-acetylmuramoyl-pentapeptide-transferase (meso-2,6-diaminopimelate), EC 2.7.8.13
   Undecaprenyl phosphate + UDP-N-acetylmuramoyl-L-alanyl-D-glutamyl-meso-2,6-diaminopimeloyl-D-alanyl-D-alanine -> Undecaprenyl-diphospho-N-acetylmuramoyl-L-alanyl-D-glutamyl-meso-2,6-diaminopimeloyl-D-alanyl-D-alanine + UMP  (cytosol)
   Genes: WP_091704335.1

76. UDP-N-acetylglucosamine-N-acetylmuramyl-(pentapeptide)pyrophosphoryl-undecaprenol N-acetylglucosamine transferase, EC 2.4.1.227
   UDP-N-acetyl-D-glucosamine + Undecaprenyl-diphospho-N-acetylmuramoyl-L-alanyl-D-glutamyl-meso-2,6-diaminopimeloyl-D-alanyl-D-alanine -> H+ + Undecaprenyl-diphospho-N-acetylmuramoyl-(N-acetylglucosamine)-L-ala-D-glu-meso-2,6-diaminopimeloyl-D-ala-D-ala + UDP  (cytosol)
   Genes: WP_091704329.1

77. Fatty-acid-CoA ligase (decanoate transport via vectoral Co-A coupling)
   ATP [cytosol] + Coenzyme A [cytosol] + Decanoate (n-C10:0) [periplasm] + H+ [periplasm] -> AMP [cytosol] + Decanoyl-CoA (n-C10:0CoA) [cytosol] + H+ [cytosol] + Diphosphate [cytosol]
   Genes: WP_091701971.1 or WP_091703605.1

78. Fatty-acid-CoA thioesterase (decanoate), EC 3.1.2.2
   Decanoyl-CoA (n-C10:0CoA) + H2O -> Coenzyme A + Decanoate (n-C10:0) + H+  (cytosol)
   Genes: WP_091701182.1

79. Fatty-acid-CoA ligase (dodecanoate transport via vectoral Co-A coupling)
   ATP [cytosol] + Coenzyme A [cytosol] + Dodecanoate (n-C12:0) [periplasm] + H+ [periplasm] -> AMP [cytosol] + Dodecanoyl-CoA (n-C12:0CoA) [cytosol] + H+ [cytosol] + Diphosphate [cytosol]
   Genes: WP_091701971.1 or WP_091703605.1

80. Fatty-acid-CoA thioesterase (dodecanoate), EC 3.1.2.2
   Dodecanoyl-CoA (n-C12:0CoA) + H2O -> Coenzyme A + Dodecanoate (n-C12:0) + H+  (cytosol)
   Genes: WP_091701182.1

81. Fatty-acid-CoA ligase (tetradecanoate transport via vectoral Co-A coupling)
   ATP [cytosol] + Coenzyme A [cytosol] + H+ [periplasm] + Tetradecanoate (n-C14:0) [periplasm] -> AMP [cytosol] + H+ [cytosol] + Diphosphate [cytosol] + Tetradecanoyl-CoA (n-C14:0CoA) [cytosol]
   Genes: WP_091701971.1 or WP_091703605.1

82. Fatty-acid-CoA thioesterase (tetradecanoate), EC 3.1.2.2
   H2O + Tetradecanoyl-CoA (n-C14:0CoA) -> Coenzyme A + H+ + Tetradecanoate (n-C14:0)  (cytosol)
   Genes: WP_091701182.1 or WP_091705346.1

83. Fatty-acid-CoA ligase (tetradecenoate transport via vectoral Co-A coupling)
   ATP [cytosol] + Coenzyme A [cytosol] + H+ [periplasm] + Tetradecenoate (n-C14:1) [periplasm] -> AMP [cytosol] + H+ [cytosol] + Diphosphate [cytosol] + Tetradecenoyl-CoA (n-C14:1CoA) [cytosol]
   Genes: WP_091701971.1

84. Fatty-acid-CoA thioesterase (tetradecenoate)
   H2O + Tetradecenoyl-CoA (n-C14:1CoA) -> Coenzyme A + H+ + Tetradecenoate (n-C14:1)  (cytosol)
   Genes: WP_091701182.1

85. Fatty-acid-CoA ligase (hexadecanoate transport via vectoral Co-A coupling)
   ATP [cytosol] + Coenzyme A [cytosol] + H+ [periplasm] + Hexadecanoate (n-C16:0) [periplasm] -> AMP [cytosol] + H+ [cytosol] + Palmitoyl-CoA (n-C16:0CoA) [cytosol] + Diphosphate [cytosol]
   Genes: WP_091701971.1 or WP_091703605.1

86. Fatty-acid-CoA thioesterase (hexadecanoate), EC 3.1.2.22
   H2O + Palmitoyl-CoA (n-C16:0CoA) -> Coenzyme A + H+ + Hexadecanoate (n-C16:0)  (cytosol)
   Genes: WP_091701182.1 or WP_091705346.1

87. Fatty-acid-CoA ligase (hexadecenoate transport via vectoral Co-A coupling)
   ATP [cytosol] + Coenzyme A [cytosol] + H+ [periplasm] + Hexadecenoate (n-C16:1) [periplasm] -> AMP [cytosol] + H+ [cytosol] + Hexadecenoyl-CoA (n-C16:1CoA) [cytosol] + Diphosphate [cytosol]
   Genes: WP_091701971.1

88. Fatty-acid-CoA thioesterase (hexadecenoate)
   H2O + Hexadecenoyl-CoA (n-C16:1CoA) -> Coenzyme A + H+ + Hexadecenoate (n-C16:1)  (cytosol)
   Genes: WP_091701182.1 or WP_091705346.1

89. Fatty-acid-CoA ligase (octadecanoate transport via vectoral Co-A coupling)
   ATP [cytosol] + Coenzyme A [cytosol] + H+ [periplasm] + Octadecanoate (n-C18:0) [periplasm] -> AMP [cytosol] + H+ [cytosol] + Diphosphate [cytosol] + Stearoyl-CoA (n-C18:0CoA) [cytosol]
   Genes: WP_091701971.1

90. Fatty-acid-CoA thioesterase (octadecanoate), EC 3.1.2.2
   H2O + Stearoyl-CoA (n-C18:0CoA) -> Coenzyme A + H+ + Octadecanoate (n-C18:0)  (cytosol)
   Genes: WP_091701182.1

91. Fatty-acid-CoA ligase (octadecenoate transport via vectoral Co-A coupling)
   ATP [cytosol] + Coenzyme A [cytosol] + H+ [periplasm] + Octadecenoate (n-C18:1) [periplasm] -> AMP [cytosol] + H+ [cytosol] + Octadecenoyl-CoA (n-C18:1CoA) [cytosol] + Diphosphate [cytosol]
   Genes: WP_091701971.1

92. Fatty-acid-CoA thioesterase (octadecenoate)
   H2O + Octadecenoyl-CoA (n-C18:1CoA) -> Coenzyme A + H+ + Octadecenoate (n-C18:1)  (cytosol)
   Genes: WP_091701182.1

93. Fatty-acid-CoA ligase (hexanoate transport via vectoral Co-A coupling)
   ATP [cytosol] + Coenzyme A [cytosol] + H+ [periplasm] + Hexanoate (n-C6:0) [periplasm] -> AMP [cytosol] + H+ [cytosol] + Hexanoyl-CoA (n-C6:0CoA) [cytosol] + Diphosphate [cytosol]
   Genes: WP_091701971.1 or WP_091703605.1

94. Fatty-acid-CoA thioesterase (hexanoate)
   H2O + Hexanoyl-CoA (n-C6:0CoA) -> Coenzyme A + H+ + Hexanoate (n-C6:0)  (cytosol)
   Genes: WP_091701182.1

95. Fatty-acid-CoA ligase (octanoate transport via vectoral Co-A coupling)
   ATP [cytosol] + Coenzyme A [cytosol] + H+ [periplasm] + Octanoate (n-C8:0) [periplasm] -> AMP [cytosol] + H+ [cytosol] + Octanoyl-CoA (n-C8:0CoA) [cytosol] + Diphosphate [cytosol]
   Genes: WP_091701971.1 or WP_091703605.1

96. Fatty-acid-CoA thioesterase (octanoate)
   H2O + Octanoyl-CoA (n-C8:0CoA) -> Coenzyme A + H+ + Octanoate (n-C8:0)  (cytosol)
   Genes: WP_091701182.1

97. Glucosamine-1-phosphate N-acetyltransferase, EC 2.3.1.157
   Acetyl-CoA + D-Glucosamine 1-phosphate -> N-Acetyl-D-glucosamine 1-phosphate + Coenzyme A + H+  (cytosol)
   Genes: WP_091700354.1 or WP_091704503.1

98. UDP-N-acetylglucosamine diphosphorylase, EC 2.7.7.23
   N-Acetyl-D-glucosamine 1-phosphate + H+ + UTP -> Diphosphate + UDP-N-acetyl-D-glucosamine  (cytosol)
   Genes: WP_091700354.1 or WP_091704503.1

99. UDP-N-acetylglucosamine 1-carboxyvinyltransferase, EC 2.5.1.7
   Phosphoenolpyruvate + UDP-N-acetyl-D-glucosamine -> Phosphate + UDP-N-acetyl-3-O-(1-carboxyvinyl)-D-glucosamine  (cytosol)
   Genes: WP_091700523.1

100. UDP-N-acetylenolpyruvoylglucosamine reductase, EC 1.3.1.98
   H+ + Nicotinamide adenine dinucleotide phosphate - reduced + UDP-N-acetyl-3-O-(1-carboxyvinyl)-D-glucosamine -> Nicotinamide adenine dinucleotide phosphate + UDP-N-acetylmuramate  (cytosol)
   Genes: WP_091703444.1

101. UDP-N-acetylmuramoyl-L-alanine synthetase, EC 6.3.2.8
   L-Alanine + ATP + UDP-N-acetylmuramate -> ADP + H+ + Phosphate + UDP-N-acetylmuramoyl-L-alanine  (cytosol)
   Genes: WP_091704327.1

102. UDP-N-acetylmuramoyl-L-alanyl-D-glutamate synthetase, EC 6.3.2.9
   ATP + D-Glutamate + UDP-N-acetylmuramoyl-L-alanine -> ADP + H+ + Phosphate + UDP-N-acetylmuramoyl-L-alanyl-D-glutamate  (cytosol)
   Genes: WP_091704334.1

103. UDP-N-acetylmuramoyl-L-alanyl-D-glutamyl-meso-2,6-diaminopimelate synthetase, EC 6.3.2.13
   Meso-2,6-Diaminoheptanedioate + ATP + UDP-N-acetylmuramoyl-L-alanyl-D-glutamate -> ADP + H+ + Phosphate + UDP-N-acetylmuramoyl-L-alanyl-D-gamma-glutamyl-meso-2,6-diaminopimelate  (cytosol)
   Genes: WP_091704338.1

104. Alpha-D-glucose cytidylyltransferase, EC 2.7.7.33
   CTP + D-Glucose 1-phosphate + H+ <-> Diphosphate + CDP-glucose  (cytosol)
   Genes: WP_091700436.1

105. CDP glucose 4 6 dehydratase, EC 4.2.1.45
   CDP-glucose -> H2O + CDP-4-dehydro-6-deoxy-D-glucose  (cytosol)

106. CDP 4 dehydro 6 deoxyglucose reductase
   H+ + Nicotinamide adenine dinucleotide - reduced + CDP-4-dehydro-6-deoxy-D-glucose -> H2O + Nicotinamide adenine dinucleotide + CDP-4-dehydro-3-6-dideoxy-D-glucose  (cytosol)

107. CDP abequose synthase
   H+ + Nicotinamide adenine dinucleotide - reduced + CDP-4-dehydro-3-6-dideoxy-D-glucose -> Nicotinamide adenine dinucleotide + CDP-abequose  (cytosol)

108. Abequosyl transferase
   CDP-abequose + Undecaprenyl diphosphate galactose-rhamnose-mannose -> CDP + H+ + Undecaprenyl diphosphate galactose-rhamnose-mannose-abequose  (cytosol)

109. O-antigen Acetyl-Transferase
   Acetyl-CoA + Undecaprenyl diphosphate galactose-rhamnose-mannose-abequose -> Coenzyme A + Undecaprenyl diphosphate galactose-rhamnose-mannose-abequose-acetyl  (cytosol)

110. Glucose-1-phosphate thymidylyltransferase, EC 2.7.7.24
   DTTP + D-Glucose 1-phosphate + H+ -> DTDPglucose + Diphosphate  (cytosol)
   Genes: WP_091700436.1 or WP_091706057.1

111. DTDPglucose 4,6-dehydratase, EC 4.2.1.46
   DTDPglucose -> DTDP-4-dehydro-6-deoxy-D-glucose + H2O  (cytosol)
   Genes: WP_091700389.1 or WP_091700429.1 or WP_091700434.1 or WP_091706055.1

112. DTDP-4-dehydrorhamnose 3,5-epimerase, EC 5.1.3.13
   DTDP-4-dehydro-6-deoxy-D-glucose -> DTDP-4-dehydro-6-deoxy-L-mannose  (cytosol)

113. DTDP-4-dehydrorhamnose reductase, EC 1.1.1.133
   DTDP-4-dehydro-6-deoxy-L-mannose + H+ + Nicotinamide adenine dinucleotide phosphate - reduced -> DTDP-L-rhamnose + Nicotinamide adenine dinucleotide phosphate  (cytosol)
   Genes: WP_091704196.1

114. Rhamnosyl transferase
   DTDP-L-rhamnose + Undecaprenyl diphosphate galactose -> DTDP + H+ + Undecaprenyl diphosphate galactose-rhamnose  (cytosol)

115. Mannosyl transferase
   GDP-D-mannose + Undecaprenyl diphosphate galactose-rhamnose -> GDP + H+ + Undecaprenyl diphosphate galactose-rhamnose-mannose  (cytosol)

116. UTP-glucose-1-phosphate uridylyltransferase (irreversible), EC 2.7.7.9
   D-Glucose 1-phosphate + H+ + UTP -> Diphosphate + UDPglucose  (cytosol)
   Genes: WP_091703551.1

117. UDPglucose 6-dehydrogenase, EC 1.1.1.22
   H2O + 2 Nicotinamide adenine dinucleotide + UDPglucose -> 3 H+ + 2 Nicotinamide adenine dinucleotide - reduced + UDP-D-glucuronate  (cytosol)
   Genes: WP_091700398.1

118. Glutamine-fructose-6-phosphate transaminase, EC 2.6.1.16
   D-Fructose 6-phosphate + L-Glutamine -> D-Glucosamine 6-phosphate + L-Glutamate  (cytosol)
   Genes: WP_091704500.1

119. Phosphoglucosamine mutase, EC 5.4.2.10
   D-Glucosamine 1-phosphate <-> D-Glucosamine 6-phosphate  (cytosol)
   Genes: WP_091700393.1 or WP_091701600.1

120. Glutamate racemase, EC 5.1.1.3
   D-Glutamate <-> L-Glutamate  (cytosol)
   Genes: WP_091703900.1

121. Myo-inositol 1-phosphatase, EC 3.1.3.25
   H2O + 1D-myo-Inositol 1-phosphate -> Myo-Inositol + Phosphate  (cytosol)
   Genes: WP_091701323.1 or WP_091705875.1

122. Phospholipase A (phosphatidylglycerol)
   H2O + 0.02 Phosphatidylglycerol (Ecoli) -> H+ + 0.36 Hexadecanoate (n-C16:0) + 0.07 Hexadecenoate (n-C16:1) + 0.5 Octadecenoate (n-C18:1) + 0.02 Tetradecanoate (n-C14:0) + 0.05 Tetradecenoate (n-C14:1) + 0.02 Acyl-glycerophosphoglycerol (E.coli)  (cytosol)
   Genes: WP_091702883.1

123. Lysophospholipase L (acyl-glycerophosphoglycerol)
   H2O + 0.02 Acyl-glycerophosphoglycerol (E.coli) -> Glycerophosphoglycerol + H+ + 0.36 Hexadecanoate (n-C16:0) + 0.07 Hexadecenoate (n-C16:1) + 0.5 Octadecenoate (n-C18:1) + 0.02 Tetradecanoate (n-C14:0) + 0.05 Tetradecenoate (n-C14:1)  (cytosol)

124. Undecaprenyl-diphosphatase
   H2O + Undecaprenyl diphosphate -> H+ + Phosphate + Undecaprenyl phosphate  (cytosol)
   Genes: WP_091701054.1 or WP_091704265.1

125. Undecaprenol-phosphate galactosephosphotransferase
   2 H+ + Undecaprenyl phosphate + UDPgalactose -> UMP + Undecaprenyl diphosphate galactose  (cytosol)

126. Undecaprenyl phosphate 4-amino-4-deoxy L-arabinose synthase
   Undecaprenyl phosphate + Uridine 5''-diphospho-{beta}-4-deoxy-4-amino-L-arabinose -> Undecaprenyl phosphate-4-amino-4-deoxy-L-arabinose + UDP  (cytosol)
   Genes: WP_091701002.1 or WP_091702679.1

127. Undecaprenyl-diphosphatase (periplasm)
   H2O + Undecaprenyl diphosphate -> H+ + Phosphate + Undecaprenyl phosphate  (extracellular space)
   Genes: WP_091701054.1

128. GDP-mannose phyrophosphatase, EC 3.6.1.21
   GDP-D-mannose + H2O -> GMP + 2 H+ + D-Mannose 1-phosphate  (cytosol)

129. Mannose-1-phosphate guanylyltransferase (GDP), EC 2.7.7.22
   GDP + H+ + D-Mannose 1-phosphate -> GDP-D-mannose + Phosphate  (cytosol)
   Genes: WP_091700417.1 or WP_091701298.1

Genes: WP_091700282.1, WP_091705287.1, WP_091701905.1, WP_091702450.1, WP_091702689.1, WP_091705311.1, WP_091706669.1, WP_091702456.1, WP_091703810.1, WP_091705289.1, WP_091705768.1, WP_091705778.1, WP_091704324.1, WP_091703713.1, WP_091705058.1, WP_091701182.1, WP_091705346.1, WP_091701971.1, WP_091703605.1, WP_091700354.1, WP_091704503.1, WP_091700436.1, WP_091706057.1, WP_091703551.1, WP_091704500.1, WP_091703900.1, WP_091700417.1, WP_091701298.1, WP_091701323.1, WP_091705875.1, WP_091704335.1, WP_091700393.1, WP_091701600.1, WP_091702883.1, WP_091704196.1, WP_091700389.1, WP_091700429.1, WP_091700434.1, WP_091706055.1, WP_091704338.1, WP_091700523.1, WP_091704329.1, WP_091704334.1, WP_091704327.1, WP_091703444.1, WP_091701054.1, WP_091704265.1, WP_091700398.1, WP_091704337.1, WP_091701002.1, WP_091702679.1

Subsystem: Cell Envelope Biosynthesis